MapMan bin: RNA biosynthesis > RNA polymerase II-dependent transcription > transcription initiation > TFIIh basal transcription factor complex > CAK kinase module > scaffolding component TFB3
Species: Dioscorea dumetorum
Database: MapMan bin assignment (PLAZA 5.0)
Identifier: 15.3.3.5.2.3
Parent bin: RNA biosynthesis > RNA polymerase II-dependent transcription > transcription initiation > TFIIh basal transcription factor complex > CAK kinase module

Genes assigned to this bin (2):
- DDU739G0340
- DDU454G0030
